Organism: Actinopolyspora erythraea YIM 90600, genome GCF_002263515.1 (Actinomycetota); 17 of 23 orthologous groups of one pathway present.

- AroG1, 3-deoxy-D-arabino-heptulosonate 7-phosphate (DAHP) synthase (COG0722; EC 2.5.1.54): CDG81_RS12750 (WP_084134087.1, 364 aa)
  D-erythrose 4-phosphate + phosphoenolpyruvate + H2O = 7-phospho-2-dehydro-3-deoxy-D-arabino-heptonate + phosphate
- AroG2, 3-deoxy-D-arabino-heptulosonate 7-phosphate (DAHP) synthase (COG3200; EC 2.5.1.54): CDG81_RS16145 (WP_216628640.1, 489 aa), CDG81_RS16860 (WP_084134352.1, 405 aa), CDG81_RS20630 (WP_084133817.1, 472 aa)
  D-erythrose 4-phosphate + phosphoenolpyruvate + H2O = 7-phospho-2-dehydro-3-deoxy-D-arabino-heptonate + phosphate
- AroB, 3-dehydroquinate synthetase (COG0337; EC 4.2.3.4): CDG81_RS15105 (WP_043574567.1, 369 aa)
  7-phospho-2-dehydro-3-deoxy-D-arabino-heptonate = 3-dehydroquinate + phosphate
- AroQ, 3-dehydroquinate dehydratase (COG0757; EC 4.2.1.10): CDG81_RS15100 (WP_223208093.1, 141 aa)
  3-dehydroquinate = 3-dehydroshikimate + H2O
- AroE, Shikimate 5-dehydrogenase (COG0169; EC 1.1.1.25): CDG81_RS15145 (WP_052428251.1, 297 aa)
  shikimate + NADP(+) = 3-dehydroshikimate + NADPH + H(+)
- AroK, Shikimate kinase (COG0703; EC 2.7.1.71): CDG81_RS15110 (WP_043574566.1, 177 aa)
  shikimate + ATP = 3-phosphoshikimate + ADP + H(+)
- AroA, 5-enolpyruvylshikimate-3-phosphate synthase (COG0128; EC 2.5.1.19): CDG81_RS04365 (WP_043576732.1, 422 aa)
  3-phosphoshikimate + phosphoenolpyruvate = 5-O-(1-carboxyvinyl)-3-phosphoshikimate + phosphate
- AroC, Chorismate synthase (COG0082; EC 4.2.3.5): CDG81_RS15115 (WP_043574564.1, 402 aa)
  5-O-(1-carboxyvinyl)-3-phosphoshikimate = chorismate + phosphate
- PheA, Chorismate mutase (COG1605; EC 5.4.99.5): CDG81_RS19350 (WP_043570628.1, 102 aa)
  chorismate = prephenate
- PheA2, Prephenate dehydratase (COG0077; EC 4.2.1.51): CDG81_RS00690 (WP_043569471.1, 307 aa)
  prephenate + H(+) = 3-phenylpyruvate + CO2 + H2O
- TyrA, Prephenate dehydrogenase (COG0287; EC 1.3.1.12): CDG81_RS00965 (WP_043571000.1, 332 aa)
  prephenate + NAD(+) = 3-(4-hydroxyphenyl)pyruvate + CO2 + NADH
- TrpE, Anthranilate/para-aminobenzoate synthases component I (COG0147): CDG81_RS03760 (WP_084134213.1, 435 aa), CDG81_RS08090 (WP_084133960.1, 543 aa), CDG81_RS16845 (WP_043578260.1, 647 aa), CDG81_RS20660 (WP_084133816.1, 494 aa)
- PabA, Anthranilate/para-aminobenzoate synthase component II (glutamine amidotransferase) (COG0512): CDG81_RS00140 (WP_043569598.1, 213 aa), CDG81_RS16845 (WP_043578260.1, 647 aa), CDG81_RS20655 (WP_043570189.1, 195 aa)
- TrpD, Anthranilate phosphoribosyltransferase glycosyltransferase domain (COG0547; EC 2.4.2.18): CDG81_RS16245 (WP_043574227.1, 350 aa), CDG81_RS20650 (WP_043570192.1, 343 aa)
  N-(5-phospho-beta-D-ribosyl)anthranilate + diphosphate = 5-phospho-alpha-D-ribose 1-diphosphate + anthranilate
- TrpC, Indole-3-glycerol phosphate synthase (COG0134; EC 4.1.1.48): CDG81_RS08100 (WP_043571986.1, 270 aa), CDG81_RS20645 (WP_198319379.1, 267 aa)
  1-(2-carboxyphenylamino)-1-deoxy-D-ribulose 5-phosphate + H(+) = (1S,2R)-1-C-(indol-3-yl)glycerol 3-phosphate + CO2 + H2O
- TrpA, Tryptophan synthase alpha chain (COG0159; EC 4.2.1.20): CDG81_RS08110 (WP_043571982.1, 273 aa), CDG81_RS20635 (WP_043570196.1, 261 aa)
  (1S,2R)-1-C-(indol-3-yl)glycerol 3-phosphate + L-serine = D-glyceraldehyde 3-phosphate + L-tryptophan + H2O
- TrpB, Tryptophan synthase beta chain (COG0133; EC 4.2.1.20): CDG81_RS08105 (WP_043571984.1, 427 aa), CDG81_RS20640 (WP_052427795.1, 401 aa)
  (1S,2R)-1-C-(indol-3-yl)glycerol 3-phosphate + L-serine = D-glyceraldehyde 3-phosphate + L-tryptophan + H2O
Not found in this genome: AroGA (COG2876), AroD (COG0710), AroK2 (COG1685), AroH (COG4401), TrpF (COG0135), TrpB2 (COG1350)

Pathway or system: Aromatic amino acid biosynthesis.
